Protein biosynthesis > translation initiation > Pre-Initiation Complex (PIC) module > eIF2 Met-tRNA binding factor activity > eIF2-alpha kinase regulator (GCN20)
Amborella trichopoda, MapMan bin assignment (PLAZA 5.0)

Identifier: 17.4.1.2.7
Parent bin: Protein biosynthesis > translation initiation > Pre-Initiation Complex (PIC) module > eIF2 Met-tRNA binding factor activity

Genes assigned to this bin (1):
- ATR0680G411
